MapMan bin: Protein biosynthesis > translation initiation > Pre-Initiation Complex (PIC) module > eIF3 mRNA-to-PIC binding complex > component eIF3f
Species: Pisum sativum
Database: MapMan bin assignment (PLAZA 5.0)
Identifier: 17.4.1.3.6
Parent bin: Protein biosynthesis > translation initiation > Pre-Initiation Complex (PIC) module > eIF3 mRNA-to-PIC binding complex

Genes assigned to this bin (2):
- Psat2g034600
- Psat5g126960
